L-methionine biosynthesis via de novo pathway in Parafrankia colletiae

Class: Amino-acid biosynthesis. Proteins placed by automatic annotation (unreviewed entries).

Sub-pathway: L-homoserine from L-aspartate
Step 1 of 3: aspartate kinase (EC 2.7.2.4). Genes: CC117_09500 (A0A1S1RGM1)
  L-aspartate + ATP = 4-phospho-L-aspartate + ADP [RHEA:23776]
Step 2 of 3: aspartate-semialdehyde dehydrogenase (EC 1.2.1.11). Genes: asd (CC117_09505, A0A1S1RJK7)
  L-aspartate 4-semialdehyde + phosphate + NADP(+) = 4-phospho-L-aspartate + NADPH + H(+) [RHEA:24284]
Step 3 of 3: homoserine dehydrogenase (EC 1.1.1.3). Genes: CC117_07080 (A0A1S1Q9N6)
  L-homoserine + NAD(+) = L-aspartate 4-semialdehyde + NADH + H(+) [RHEA:15757]
  L-homoserine + NADP(+) = L-aspartate 4-semialdehyde + NADPH + H(+) [RHEA:15761]

Sub-pathway: L-methionine from L-homocysteine (MetH route)
Step 1 of 1: methionine synthase (EC 2.1.1.13). Genes: CC117_13175 (A0A1S1R2I9)
  (6S)-5-methyl-5,6,7,8-tetrahydrofolate + L-homocysteine = (6S)-5,6,7,8-tetrahydrofolate + L-methionine [RHEA:11172]

Sub-pathway: O-acetyl-L-homoserine from L-homoserine
Step 1 of 1: homoserine O-acetyltransferase (EC 2.3.1.31). Genes: metXA (CC117_12315, A0A1S1RC34)
  L-homoserine + acetyl-CoA = O-acetyl-L-homoserine + CoA [RHEA:13701]
